AGORA2 Providencia rettgeri Dmel1: Galactose metabolism
Organism: Providencia rettgeri Dmel1
8 reactions and 14 genes.
Reactions are grouped by the subsystem they have in other AGORA2 strains.

- 2-Dehydro-3-deoxy-D-galactonate + ATP -> 2-Dehydro-3-deoxy-D-galactonate 6-phosphate + ADP + H+ in the cytoplasm. 2-dehydro-3-deoxygalactonokinase (EC 2.7.1.58), encoded by OOC_RS04175. MetaNetX MNXR33792.
- 2-Dehydro-3-deoxy-D-galactonate 6-phosphate <-> Glyceraldehyde 3-phosphate + Pyruvate in the cytoplasm. 2-dehydro-3-deoxy-6-phosphogalactonate aldolase (EC 4.1.2.21), encoded by OOC_RS04180 or OOC_RS06085 or WP_004908569.1. MetaNetX MNXR55208.
- ATP + D-Galactose -> ADP + D-galactopyranose 1-phosphate + H+ in the cytoplasm. Galactokinase (EC 2.7.1.6), encoded by WP_004912932.1 or OOC_RS14950. MetaNetX MNXR32659.
- D-galactopyranose 1-phosphate + H+ + UTP <-> Diphosphate + UDP-D-galactose(2-) in the cytoplasm. Galactose-1-Phosphate Uridylyltransferase (EC 2.7.7.10, 2.7.7.64), encoded by OOC_RS14955 or WP_004912933.1. Rhea 14212; KEGG R00502; MetaNetX MNXR100014.
- UDPglucose <-> UDP-D-galactose(2-) in the cytoplasm. UDPglucose 4-Epimerase (EC 5.1.3.2), encoded by OOC_RS02255 or WP_004906956.1 or OOC_RS02235. KEGG R00291; MetaNetX MNXR105057.
- D-galactopyranose 1-phosphate + UDPglucose <-> D-Glucose 1-phosphate + UDP-D-galactose(2-) in the cytoplasm. UDPglucose-Hexose-1-Phosphate Uridylyltransferase (EC 2.7.7.12), no gene assigned. KEGG R00955; MetaNetX MNXR105090.
- D-Glucose 1-phosphate + H+ + UTP <-> Diphosphate + UDPglucose in the cytoplasm. UTP-Glucose-1-Phosphate Uridylyltransferase (EC 2.7.7.9), encoded by OOC_RS11640 or WP_004911149.1. MetaNetX MNXR69105.
- 1,4-Lactone + H2O <-> 4-Hydroxyacid + H+ in the cytoplasm. 1,4-Lactone hydroxyacylhydrolase, encoded by pth.

Genes: OOC_RS04175, OOC_RS04180, OOC_RS06085, WP_004908569.1, WP_004912932.1, OOC_RS14950, OOC_RS14955, WP_004912933.1, OOC_RS11640, WP_004911149.1, pth, OOC_RS02255, WP_004906956.1, OOC_RS02235